tRNA modification in Olivibacter SDN3

Genome GCF_014334135.1 (Bacteroidota); 37 of 67 orthologous groups present.

- DusA, tRNA-dihydrouridine synthase (COG0042; EC 1.3.1.91): H8S90_RS05915 (WP_187341653.1, 332 aa)
  (1) 5,6-dihydrouridine(20) in tRNA + NADP(+) = uridine(20) in tRNA + NADPH + H(+). (2) 5,6-dihydrouridine(20) in tRNA + NAD(+) = uridine(20) in tRNA + NADH + H(+)
- MiaA, tRNA A37 N6-isopentenylltransferase MiaA (COG0324; EC 2.5.1.75): H8S90_RS07480 (WP_187341942.1, 294 aa), H8S90_RS12885 (WP_187343037.1, 300 aa)
  adenosine(37) in tRNA + dimethylallyl diphosphate = N(6)-dimethylallyladenosine(37) in tRNA + diphosphate
- MiaB, tRNA A37 methylthiotransferase MiaB (COG0621; EC 2.8.4.3): H8S90_RS03610 (WP_187341232.1, 485 aa), H8S90_RS19905 (WP_187339554.1, 442 aa), H8S90_RS25420 (WP_187340538.1, 443 aa)
  N(6)-dimethylallyladenosine(37) in tRNA + (sulfur carrier)-SH + AH2 + 2 S-adenosyl-L-methionine = 2-methylsulfanyl-N(6)-dimethylallyladenosine(37) in tRNA + (sulfur carrier)-H + 5'-deoxyadenosine + L-methionine + A + S-adenosyl-L-homocysteine + 2 H(+)
- MiaE, tRNA isopentenyl-2-thiomethyl-A37 hydroxylase MiaE (COG4445): H8S90_RS14385 (WP_187338558.1, 193 aa)
- TsaB, tRNA A37 threonylcarbamoyladenosine modification protein TsaB (COG1214): H8S90_RS01655 (WP_187340896.1, 238 aa)
- TsaC, tRNA A37 threonylcarbamoyladenosine synthetase subunit TsaC/SUA5/YrdC (COG0009; EC 2.7.7.87): H8S90_RS12900 (WP_187338285.1, 187 aa), H8S90_RS17470 (WP_187339138.1, 206 aa)
  L-threonine + hydrogencarbonate + ATP = L-threonylcarbamoyladenylate + diphosphate + H2O
- TsaD, tRNA A37 threonylcarbamoyltransferase TsaD (COG0533; EC 2.3.1.234): H8S90_RS02660 (WP_187341068.1, 336 aa)
  L-threonylcarbamoyladenylate + adenosine(37) in tRNA = N(6)-L-threonylcarbamoyladenosine(37) in tRNA + AMP + H(+)
- TsaE, tRNA A37 threonylcarbamoyladenosine biosynthesis protein TsaE (COG0802): H8S90_RS07085 (WP_187341866.1, 141 aa)
- TcdA, tRNA A37 threonylcarbamoyladenosine dehydratase (COG1179): H8S90_RS11035 (WP_187342581.1, 371 aa)
- TrmB, tRNA G46 N7-methylase TrmB (COG0220; EC 2.1.1.33): H8S90_RS04330 (WP_187341363.1, 218 aa)
  guanosine(46) in tRNA + S-adenosyl-L-methionine = N(7)-methylguanosine(46) in tRNA + S-adenosyl-L-homocysteine
- TrmD, tRNA G37 N-methylase TrmD (COG0336; EC 2.1.1.228): H8S90_RS06040 (WP_187342939.1, 226 aa)
  guanosine(37) in tRNA + S-adenosyl-L-methionine = N(1)-methylguanosine(37) in tRNA + S-adenosyl-L-homocysteine + H(+)
- MnmA, tRNA U34 2-thiouridine synthase MnmA/TrmU, contains the PP-loop ATPase domain (COG0482; EC 2.8.1.13): H8S90_RS16880 (WP_187339030.1, 362 aa)
  S-sulfanyl-L-cysteinyl-[protein] + uridine(34) in tRNA + AH2 + ATP = 2-thiouridine(34) in tRNA + L-cysteinyl-[protein] + A + AMP + diphosphate + H(+)
- MnmC, tRNA U34 5-methylaminomethyl-2-thiouridine-forming methyltransferase MnmC (COG4121; EC 2.1.1.61): H8S90_RS24730 (WP_187340418.1, 224 aa)
  5-aminomethyl-2-thiouridine(34) in tRNA + S-adenosyl-L-methionine = 5-methylaminomethyl-2-thiouridine(34) in tRNA + S-adenosyl-L-homocysteine + H(+)
- MnmE, tRNA U34 5-carboxymethylaminomethyl modifying GTPase MnmE/TrmE (COG0486): H8S90_RS23585 (WP_187340226.1, 455 aa)
- MnmG, tRNA U34 5-carboxymethylaminomethyl modifying enzyme MnmG/GidA (COG0445): H8S90_RS05895 (WP_187341649.1, 619 aa)
- PcnB, tRNA nucleotidyltransferase/poly(A) polymerase (COG0617; EC 2.7.7.72): H8S90_RS12895 (WP_187338284.1, 472 aa)
  a tRNA precursor + 2 CTP + ATP = a tRNA with a 3' CCA end + 3 diphosphate
- QueA, S-adenosylmethionine:tRNA-ribosyltransferase-isomerase (queuine synthetase) (COG0809; EC 2.4.99.17): H8S90_RS22725 (WP_187340072.1, 349 aa)
  7-aminomethyl-7-carbaguanosine(34) in tRNA + S-adenosyl-L-methionine = epoxyqueuosine(34) in tRNA + adenine + L-methionine + 2 H(+)
- QueC, 7-cyano-7-deazaguanine synthase (queuosine biosynthesis) (COG0603; EC 6.3.4.20): H8S90_RS15125 (WP_187338697.1, 629 aa)
  7-carboxy-7-carbaguanine + NH4(+) + 2 ATP = 7-cyano-7-carbaguanine + 2 AMP + 2 diphosphate + 2 H(+)
- QueD, 6-pyruvoyl-tetrahydropterin synthase (COG0720; EC 4.1.2.50): H8S90_RS06005 (WP_187341670.1, 137 aa)
  7,8-dihydroneopterin 3'-triphosphate + H2O = 6-carboxy-5,6,7,8-tetrahydropterin + triphosphate + acetaldehyde + 2 H(+)
- QueE, 7-carboxy-7-deazaguanine synthase NrdG/QueE (COG0602; EC:4.3.99.3): H8S90_RS17250 (WP_187339096.1, 207 aa)
  6-carboxy-5,6,7,8-tetrahydropterin + H(+) = 7-carboxy-7-carbaguanine + NH4(+)
- QueG, Epoxyqueuosine reductase QueG (queuosine biosynthesis) (COG1600; EC 1.17.99.6): H8S90_RS18210 (WP_187339273.1, 310 aa)
  epoxyqueuosine(34) in tRNA + AH2 = queuosine(34) in tRNA + A + H2O
- SpoU, tRNA G18 (ribose-2'-O)-methylase SpoU (COG0566; EC 2.1.1.34): H8S90_RS16945 (WP_187339042.1, 182 aa), H8S90_RS16960 (WP_187339044.1, 247 aa), H8S90_RS19885 (WP_187339550.1, 254 aa)
  guanosine(18) in tRNA + S-adenosyl-L-methionine = 2'-O-methylguanosine(18) in tRNA + S-adenosyl-L-homocysteine + H(+)
- TadA, tRNA(Arg) A34 adenosine deaminase TadA (COG0590; EC 3.5.4.33): H8S90_RS04245 (WP_187341349.1, 155 aa)
  adenosine(34) in tRNA + H2O + H(+) = inosine(34) in tRNA + NH4(+)
- RluF, tRNA(Tyr)-35 pseudouridylate synthase RluF (COG1187): H8S90_RS25850 (WP_187340616.1, 365 aa)
- Tgt, Queuine/archaeosine tRNA-ribosyltransferase (COG0343; EC 2.4.2.29): H8S90_RS13235 (WP_187338346.1, 376 aa)
  7-aminomethyl-7-carbaguanine + guanosine(34) in tRNA = 7-aminomethyl-7-carbaguanosine(34) in tRNA + guanine
- TilS, tRNA(Ile)-lysidine synthase TilS/MesJ or tRNA-C32 2-thiocytidine synthase TtcA (COG0037; EC 6.3.4.19;EC 2.8.1.-): H8S90_RS07495 (WP_187341944.1, 443 aa)
  cytidine(34) in tRNA(Ile2) + L-lysine + ATP = lysidine(34) in tRNA(Ile2) + AMP + diphosphate + H(+)
- Trm4, tRNA-C34 or C48 C5-methylase Trm4/Trm9 (COG0144; EC:2.1.1.229;EC 2.1.1.-): H8S90_RS02710 (WP_187341073.1, 451 aa), H8S90_RS11540 (WP_187342675.1, 388 aa)
  5-(carboxymethyl)uridine(34) in tRNA + S-adenosyl-L-methionine = 5-(2-methoxy-2-oxoethyl)uridine(34) in tRNA + S-adenosyl-L-homocysteine
- TrmA, tRNA/tmRNA/rRNA uracil-C5-methylase, TrmA/RlmC/RlmD family (COG2265; EC 2.1.1.35;EC 2.1.1.189;EC 2.1.1.190): H8S90_RS05280 (WP_187341539.1, 476 aa), H8S90_RS24895 (WP_187340447.1, 394 aa)
  uridine(54) in tRNA + S-adenosyl-L-methionine = 5-methyluridine(54) in tRNA + S-adenosyl-L-homocysteine + H(+); uridine(747) in 23S rRNA + S-adenosyl-L-methionine = 5-methyluridine(747) in 23S rRNA + S-adenosyl-L-homocysteine + H(+); uridine(1939) in 23S rRNA + S-adenosyl-L-methionine = 5-methyluridine(1939) in 23S rRNA + S-adenosyl-L-homocysteine + H(+)
- Dcm, tRNA-C38 C5-methylase DNMT2/TRDMT1 (COG0270; EC 2.1.1.204): H8S90_RS13800 (WP_222852092.1, 592 aa)
  cytidine(38) in tRNA + S-adenosyl-L-methionine = 5-methylcytidine(38) in tRNA + S-adenosyl-L-homocysteine + H(+)
- CmoB, tRNA-U34 carboxymethyltransferase CmoB (COG0500; EC 2.5.1.-): H8S90_RS08125 (WP_255501863.1, 390 aa), H8S90_RS14660 (WP_187338608.1, 191 aa)
- CmoM, tRNA-U34 5-carboxymethoxyuridine methylase CmoM (COG2227; EC:2.1.1.-): H8S90_RS07540 (WP_187341953.1, 257 aa), H8S90_RS07545 (WP_187341954.1, 228 aa), H8S90_RS09640 (WP_187342339.1, 207 aa), H8S90_RS19850 (WP_187339544.1, 233 aa), H8S90_RS22765 (WP_187340080.1, 245 aa)
- TapT, tRNA-U47 aminocarboxypropyltransferase TapT (COG1187; EC:2.5.1.25): H8S90_RS25850 (WP_187340616.1, 365 aa)
  a uridine in tRNA + S-adenosyl-L-methionine = a 3-[(3S)-3-amino-3-carboxypropyl]uridine in tRNA + S-methyl-5'-thioadenosine + H(+)
- TrmN6, tRNA1(Val) A37 N6-methylase TrmN6 (COG4123; EC 2.1.1.223): H8S90_RS19240 (WP_187339437.1, 235 aa)
  adenosine(37) in tRNA1(Val) + S-adenosyl-L-methionine = N(6)-methyladenosine(37) in tRNA1(Val) + S-adenosyl-L-homocysteine + H(+)
- TrmR, tRNA 5-hydroxyU34 O-methylase TrmR/YrrM (COG4122; EC 2.1.1.-): H8S90_RS03700 (WP_187341250.1, 211 aa), H8S90_RS05840 (WP_255501838.1, 203 aa), H8S90_RS07035 (WP_187341856.1, 261 aa), H8S90_RS15425 (WP_187338748.1, 230 aa), H8S90_RS16400 (WP_187338931.1, 192 aa), H8S90_RS23100 (WP_187340140.1, 221 aa)
- Trm14, tRNA-G6 N2-methylase Trm14 (COG0116; EC 2.1.1.256): H8S90_RS06055 (WP_187341679.1, 386 aa)
  guanosine(6) in tRNA + S-adenosyl-L-methionine = N(2)-methylguanosine(6) in tRNA + S-adenosyl-L-homocysteine + H(+)
- TruA, tRNA-U38,U39,U40 pseudouridine synthase TruA (COG0101; EC 5.4.99.12): H8S90_RS12850 (WP_187338276.1, 255 aa)
  uridine(38/39/40) in tRNA = pseudouridine(38/39/40) in tRNA
- TruB, tRNA-U55 pseudouridine synthase TruB (COG0130; EC 5.4.99.25): H8S90_RS02565 (WP_187341052.1, 241 aa)
  uridine(55) in tRNA = pseudouridine(55) in tRNA
Not found in this genome: Bud32 (COG3642), Pcc1 (COG2892), Trm11 (COG1041), QueFC (COG0780), CCA1 (COG1746), Cgi121 (COG1617), Gcd14 (COG2519), Pus10 (COG1258), SEN2 (COG1676), SelU (COG2603), Tan1 (COG1818), Thg1 (COG4021), TiaS (COG1571), TmcA (COG1444), TmcAL (COG1323), Trl1 (COG5324), Trm5 (COG2520), Trm7 (COG0293), TrmFO (COG1206), TrmJ (COG0565), TrmK (COG2384), TrmL (COG0219), TrmO (COG1720), TrmY (COG1901), Trm1 (COG1867), Trm10 (COG2419), TruD (COG0585), Tyw1 (COG0731), Tyw3 (COG1590),  (COG2117)
